A KEGG organism pathway
Organism: Sturnira hondurensis (Eukaryotes > Animals > Mammals > Chiroptera)
Projected from a reference pathway through KEGG orthologs, so not all of it need apply to this organism.

## Reaction sequence 1
1. Propanoyl-CoA => (S)-Methylmalonyl-CoA. ATP + Propanoyl-CoA + HCO3- <=> ADP + Orthophosphate + (S)-Methylmalonyl-CoA (R01859, EC 6.4.1.3). Catalysed by propionyl-CoA carboxylase alpha subunit: PCCA (119000696); propionyl-CoA carboxylase beta subunit: PCCB (118997543).
2. (S)-Methylmalonyl-CoA <=> (R)-Methylmalonyl-CoA. (R)-Methylmalonyl-CoA <=> (S)-Methylmalonyl-CoA (R02765, EC 5.1.99.1). Catalysed by methylmalonyl-CoA/ethylmalonyl-CoA epimerase: MCEE (118992042).
3. (R)-Methylmalonyl-CoA <=> Succinyl-CoA (R00833, EC 5.4.99.2). Catalysed by methylmalonyl-CoA mutase: MMUT (118992568).

## Reaction sequence 2 (genes listed for only part of it)
1. Propanoyl-CoA <=> Propenoyl-CoA. Electron-transferring flavoprotein + Propanoyl-CoA <=> Reduced electron-transferring flavoprotein + Propenoyl-CoA (R04432, EC 1.3.8.1). Catalysed by butyryl-CoA dehydrogenase: ACADS (118991187). Alternatively: Propanoyl-CoA + Oxygen <=> Propenoyl-CoA + Hydrogen peroxide (R12356, EC 1.3.3.6). Catalysed by acyl-CoA oxidase: ACOX3 (118987363), ACOX1 (119000287).
2. Propenoyl-CoA <=> 3-Hydroxypropionyl-CoA. 3-Hydroxypropionyl-CoA <=> Propenoyl-CoA + H2O (R03045, EC 4.2.1.17). Catalysed by enoyl-CoA hydratase: ECHS1 (118990590); enoyl-CoA hydratase / 3-hydroxyacyl-CoA dehydrogenase / 3,2-trans-enoyl-CoA isomerase: EHHADH (119004236); enoyl-CoA hydratase / long-chain 3-hydroxyacyl-CoA dehydrogenase: HADHA (119001366).
3. 3-Hydroxypropionyl-CoA => 3-Hydroxypropanoate. 3-Hydroxypropanoate + CoA <=> 3-Hydroxypropionyl-CoA + H2O (R03158, EC 3.1.2.4). Catalysed by 3-hydroxyisobutyryl-CoA hydrolase: HIBCH (118985306).
4. 3-Hydroxypropanoate <=> 3-Oxopropanoate. Reaction R01608. No gene is listed for this step.
5. 3-Oxopropanoate => Acetyl-CoA. 3-Oxopropanoate + CoA + NAD+ <=> Acetyl-CoA + CO2 + NADH + H+ (R00705, EC 1.2.1.18, 1.2.1.27). Catalysed by malonate-semialdehyde dehydrogenase (acetylating) / methylmalonate-semialdehyde dehydrogenase: ALDH6A1 (118976762). Alternatively: 3-Oxopropanoate + CoA + NADP+ <=> Acetyl-CoA + CO2 + NADPH + H+ (R00706, EC 1.2.1.18). Catalysed by malonate-semialdehyde dehydrogenase (acetylating) / methylmalonate-semialdehyde dehydrogenase: ALDH6A1.

## Further reactions
* Propanoyl-CoA <=> Propionyladenylate. Propionyladenylate + CoA <=> AMP + Propanoyl-CoA (R00926, EC 6.2.1.1, 6.2.1.17). Catalysed by acetyl-CoA synthetase: ACSS2 (118985400), ACSS1 (118993229); propionyl-CoA synthetase: ACSS3 (118984707), 119000665.
* Propionyladenylate <=> Propanoate. ATP + Propanoate <=> Diphosphate + Propionyladenylate (R01354, EC 6.2.1.1, 6.2.1.17). Catalysed by acetyl-CoA synthetase: ACSS2, ACSS1; propionyl-CoA synthetase: ACSS3, 119000665.
* Thiamin diphosphate + 2-Oxobutanoate => 2-(alpha-Hydroxypropyl)thiamine diphosphate. 2-Oxobutanoate + Thiamin diphosphate <=> 2-(alpha-Hydroxypropyl)thiamine diphosphate + CO2 (R10996, EC 1.2.4.4). Catalysed by 2-oxoisovalerate dehydrogenase E1 component subunit alpha: BCKDHA (118982080); 2-oxoisovalerate dehydrogenase E1 component subunit beta: BCKDHB (118982401).
* 2-(alpha-Hydroxypropyl)thiamine diphosphate + Enzyme N6-(lipoyl)lysine <=> Enzyme N6-(S-propyldihydrolipoyl)lysine + Thiamin diphosphate (R10997, EC 1.2.4.4). Catalysed by 2-oxoisovalerate dehydrogenase E1 component subunit alpha: BCKDHA; 2-oxoisovalerate dehydrogenase E1 component subunit beta: BCKDHB.
* Enzyme N6-(S-propyldihydrolipoyl)lysine => Enzyme N6-(dihydrolipoyl)lysine + Propanoyl-CoA. Propanoyl-CoA + Enzyme N6-(dihydrolipoyl)lysine <=> CoA + Enzyme N6-(S-propyldihydrolipoyl)lysine (R10998, EC 2.3.1.168). Catalysed by 2-oxoisovalerate dehydrogenase E2 component (dihydrolipoyl transacylase): DBT (118990634).
* Enzyme N6-(dihydrolipoyl)lysine => Enzyme N6-(lipoyl)lysine. Enzyme N6-(dihydrolipoyl)lysine + NAD+ <=> Enzyme N6-(lipoyl)lysine + NADH + H+ (R07618, EC 1.8.1.4). Catalysed by dihydrolipoyl dehydrogenase: DLD (119003976).
* beta-Alanine <=> 3-Oxopropanoate. beta-Alanine + 2-Oxoglutarate <=> 3-Oxopropanoate + L-Glutamate (R00908, EC 2.6.1.19). Catalysed by 4-aminobutyrate aminotransferase / (S)-3-amino-2-methylpropionate transaminase: ABAT (118975827).
* Acetyl-CoA => Malonyl-CoA. ATP + Acetyl-CoA + HCO3- <=> ADP + Orthophosphate + Malonyl-CoA (R00742, EC 6.4.1.2). Catalysed by acetyl-CoA carboxylase / biotin carboxylase 2: ACACB (118991210); acetyl-CoA carboxylase / biotin carboxylase 1: ACACA (119003755).
* Malonyl-CoA => Acetyl-CoA. Malonyl-CoA <=> Acetyl-CoA + CO2 (R00233, EC 4.1.1.9). Catalysed by malonyl-CoA decarboxylase: MLYCD (118983025).
* (S)-Methylmalonyl-CoA => Propanoyl-CoA. (S)-Methylmalonyl-CoA <=> Propanoyl-CoA + CO2 (R00923, EC 4.1.1.-). Catalysed by ethylmalonyl-CoA/methylmalonyl-CoA decarboxylase: ECHDC1 (118986719).
* (S)-Methylmalonate semialdehyde => Propanoyl-CoA. (S)-Methylmalonate semialdehyde + CoA + NAD+ <=> Propanoyl-CoA + CO2 + NADH + H+ (R00935, EC 1.2.1.27). Catalysed by malonate-semialdehyde dehydrogenase (acetylating) / methylmalonate-semialdehyde dehydrogenase: ALDH6A1.
* Succinate <=> Succinyl-CoA. GTP + Succinate + CoA <=> GDP + Orthophosphate + Succinyl-CoA (R00432, EC 6.2.1.4). Catalysed by succinyl-CoA synthetase alpha subunit: SUCLG1 (118982515); succinyl-CoA synthetase beta subunit: SUCLG2 (118983426), SUCLA2 (118994835).
* 2-Hydroxybutanoic acid <=> 2-Oxobutanoate. 2-Hydroxybutanoic acid + NAD+ <=> 2-Oxobutanoate + NADH + H+ (R01000, EC 1.1.1.27). Catalysed by L-lactate dehydrogenase: LDHB (118978428), 118978744, LDHA (118983081), 118983082, 118985857, 118992470, 119000583.

The pathway described above: Propanoate metabolism - Sturnira hondurensis
KEGG pathway shon00640
Class: Metabolism > Carbohydrate metabolism

## Modules complete in this genome
* Propanoyl-CoA metabolism, propanoyl-CoA => succinyl-CoA (M00741)
